Pathway: One carbon pool by folate - Companilactobacillus futsaii
KEGG pathway lft00670
Organism: Companilactobacillus futsaii (Prokaryotes > Bacteria > Bacilli > Companilactobacillus)
The steps and any description are KEGG's general ones. This genome's genes are matched to them by orthology.
Class: Metabolism > Metabolism of cofactors and vitamins

C1-unit interconversion, prokaryotes (module M00140, complete in this genome):
1. Tetrahydrofolate <=> 5,10-Methylenetetrahydrofolate. 5,10-Methylenetetrahydrofolate + Glycine + H2O <=> Tetrahydrofolate + L-Serine (R00945, EC 2.1.2.1). Catalysed by glycine hydroxymethyltransferase: FG051_07960.
2. 5,10-Methylenetetrahydrofolate <=> 5,10-Methenyltetrahydrofolate. 5,10-Methylenetetrahydrofolate + NADP+ <=> 5,10-Methenyltetrahydrofolate + NADPH (R01220, EC 1.5.1.5). Catalysed by methylenetetrahydrofolate dehydrogenase (NADP+) / methenyltetrahydrofolate cyclohydrolase: FG051_04855.
3. 5,10-Methenyltetrahydrofolate <=> 10-Formyltetrahydrofolate. 5,10-Methenyltetrahydrofolate + H2O <=> 10-Formyltetrahydrofolate + H+ (R01655, EC 3.5.4.9). Catalysed by methylenetetrahydrofolate dehydrogenase (NADP+) / methenyltetrahydrofolate cyclohydrolase: FG051_04855.
4. 10-Formyltetrahydrofolate <=> Tetrahydrofolate. Tetrahydrofolate + Formate + ATP <=> ADP + Orthophosphate + 10-Formyltetrahydrofolate (R00943, EC 6.3.4.3). Catalysed by formate--tetrahydrofolate ligase: FG051_06305.

Further reactions:
- L-Methionine => S-Adenosyl-L-methionine. Orthophosphate + Diphosphate + S-Adenosyl-L-methionine <=> ATP + L-Methionine + H2O (R00177, EC 2.5.1.6). Catalysed by S-adenosylmethionine synthetase: FG051_04075.
- 5,10-Methylenetetrahydrofolate <=> Dihydrofolate. dUMP + 5,10-Methylenetetrahydrofolate <=> Dihydrofolate + dTMP (R02101, EC 2.1.1.45). Catalysed by thymidylate synthase: FG051_06670.
- Dihydrofolate <=> Tetrahydrofolate. Tetrahydrofolate + NAD+ <=> Dihydrofolate + NADH + H+ (R00936, EC 1.5.1.3). Catalysed by dihydrofolate reductase: FG051_06665.
- Dihydrofolate <=> Tetrahydrofolate. Tetrahydrofolate + NADP+ <=> Dihydrofolate + NADPH + H+ (R00939, EC 1.5.1.3). Catalysed by dihydrofolate reductase: FG051_06665.
- 5,10-Methylenetetrahydrofolate => 5-Methyltetrahydrofolate. 5-Methyltetrahydrofolate + NAD+ <=> 5,10-Methylenetetrahydrofolate + NADH + H+ (R07168, EC 1.5.1.54). Catalysed by methylenetetrahydrofolate reductase (NADH): metF (FG051_01940).
- Folinic acid => 5,10-Methenyltetrahydrofolate. ATP + Folinic acid + H+ <=> ADP + Orthophosphate + 5,10-Methenyltetrahydrofolate (R02301, EC 6.3.3.2). Catalysed by 5-formyltetrahydrofolate cyclo-ligase: FG051_04745, FG051_11840, FG051_11965.
- 5,10-Methenyltetrahydrofolate => Tetrahydrofolate. 5'-Phosphoribosylglycinamide + 5,10-Methenyltetrahydrofolate + H2O <=> 5'-Phosphoribosyl-N-formylglycinamide + Tetrahydrofolate (R04326, EC 2.1.2.2). Catalysed by phosphoribosylglycinamide formyltransferase 1: purN (FG051_05130).
- 10-Formyltetrahydrofolate <=> Tetrahydrofolate. 10-Formyltetrahydrofolate + 5'-Phosphoribosylglycinamide <=> Tetrahydrofolate + 5'-Phosphoribosyl-N-formylglycinamide (R04325, EC 2.1.2.2). Catalysed by phosphoribosylglycinamide formyltransferase 1: purN.
- 10-Formyltetrahydrofolate <=> Tetrahydrofolate. 10-Formyltetrahydrofolate + 1-(5'-Phosphoribosyl)-5-amino-4-imidazolecarboxamide <=> Tetrahydrofolate + 1-(5'-Phosphoribosyl)-5-formamido-4-imidazolecarboxamide (R04560, EC 2.1.2.3). Catalysed by phosphoribosylaminoimidazolecarboxamide formyltransferase / IMP cyclohydrolase: purH (FG051_05135).
- L-Homocysteine => L-Methionine. S-Methyl-L-methionine + L-Homocysteine <=> 2 L-Methionine (R11063, EC 2.1.1.10). Catalysed by homocysteine S-methyltransferase: mmuM (FG051_11980).
- Folate => Tetrahydrofolate. Tetrahydrofolate + 2 NAD+ <=> Folate + 2 NADH + 2 H+ (R00937, EC 1.5.1.3). Catalysed by dihydrofolate reductase: FG051_06665.
- Folate => Tetrahydrofolate. Tetrahydrofolate + 2 NADP+ <=> Folate + 2 NADPH + 2 H+ (R00940, EC 1.5.1.3). Catalysed by dihydrofolate reductase: FG051_06665.
- Folate <=> Dihydrofolate. Dihydrofolate + NAD+ <=> Folate + NADH + H+ (R02235, EC 1.5.1.3). Catalysed by dihydrofolate reductase: FG051_06665.
- Folate <=> Dihydrofolate. Dihydrofolate + NADP+ <=> Folate + NADPH + H+ (R02236, EC 1.5.1.3). Catalysed by dihydrofolate reductase: FG051_06665.

Other genes on the map:
- lpdA (FG051_07400): dihydrolipoyl dehydrogenase [K00382; EC 1.8.1.4]

Modules complete in this genome:
- C1-unit interconversion, prokaryotes (M00140)
